A KEGG organism pathway
Organism: Mycetohabitans rhizoxinica (Prokaryotes > Bacteria > Betaproteobacteria > Mycetohabitans)
Projected from a reference pathway through KEGG orthologs, so not all of it need apply to this organism.

[Reaction sequence 1 (genes listed for only part of it)]
1. Tetrahydrofolate <=> 5,10-Methylenetetrahydrofolate. 5,10-Methylenetetrahydrofolate + Glycine + H2O <=> Tetrahydrofolate + L-Serine (R00945, EC 2.1.2.1). Catalysed by glycine hydroxymethyltransferase: RBRH_01534.
2. 5,10-Methylenetetrahydrofolate <=> 5,10-Methenyltetrahydrofolate. 5,10-Methylenetetrahydrofolate + NADP+ <=> 5,10-Methenyltetrahydrofolate + NADPH (R01220, EC 1.5.1.5). Catalysed by methylenetetrahydrofolate dehydrogenase (NADP+) / methenyltetrahydrofolate cyclohydrolase: RBRH_03810.
3. 5,10-Methenyltetrahydrofolate <=> 10-Formyltetrahydrofolate. 5,10-Methenyltetrahydrofolate + H2O <=> 10-Formyltetrahydrofolate + H+ (R01655, EC 3.5.4.9). Catalysed by methylenetetrahydrofolate dehydrogenase (NADP+) / methenyltetrahydrofolate cyclohydrolase: RBRH_03810.
4. 10-Formyltetrahydrofolate <=> Tetrahydrofolate. Reaction R00943. No gene is listed for this step.

[Reaction sequence 2 (genes listed for only part of it)]
1. L-Methionine => S-Adenosyl-L-methionine. Orthophosphate + Diphosphate + S-Adenosyl-L-methionine <=> ATP + L-Methionine + H2O (R00177, EC 2.5.1.6). Catalysed by S-adenosylmethionine synthetase: RBRH_03427.
2. S-Adenosyl-L-methionine => S-Adenosyl-L-homocysteine. Reaction R04858. No gene is listed for this step.
3. S-Adenosyl-L-homocysteine => L-Homocysteine. S-Adenosyl-L-homocysteine + H2O <=> Adenosine + L-Homocysteine (R00192, EC 3.13.2.1). Catalysed by adenosylhomocysteinase: RBRH_02726.
4. L-Serine + L-Homocysteine => L-Cystathionine. Reaction R01290. No gene is listed for this step.

[Further reactions]
5-Methyltetrahydrofolate <=> Tetrahydrofolate. 5-Methyltetrahydrofolate + L-Homocysteine <=> Tetrahydrofolate + L-Methionine (R00946, EC 2.1.1.13). Catalysed by 5-methyltetrahydrofolate--homocysteine methyltransferase: RBRH_01971, RBRH_02239.
Tetrahydrofolate <=> 5,10-Methylenetetrahydrofolate. [Protein]-S8-aminomethyldihydrolipoyllysine + Tetrahydrofolate <=> Dihydrolipoylprotein + 5,10-Methylenetetrahydrofolate + Ammonia (R04125, EC 2.1.2.10). Catalysed by glycine cleavage system T protein (aminomethyltransferase): RBRH_00846.
5,10-Methylenetetrahydrofolate <=> Dihydrofolate. dUMP + 5,10-Methylenetetrahydrofolate <=> Dihydrofolate + dTMP (R02101, EC 2.1.1.45). Catalysed by thymidylate synthase: RBRH_01755.
Dihydrofolate <=> Tetrahydrofolate. Tetrahydrofolate + NAD+ <=> Dihydrofolate + NADH + H+ (R00936, EC 1.5.1.3). Catalysed by dihydrofolate reductase: RBRH_01754.
Dihydrofolate <=> Tetrahydrofolate. Tetrahydrofolate + NADP+ <=> Dihydrofolate + NADPH + H+ (R00939, EC 1.5.1.3). Catalysed by dihydrofolate reductase: RBRH_01754.
5,10-Methylenetetrahydrofolate => 5-Methyltetrahydrofolate. 5-Methyltetrahydrofolate + NAD+ <=> 5,10-Methylenetetrahydrofolate + NADH + H+ (R07168, EC 1.5.1.54). Catalysed by methylenetetrahydrofolate reductase (NADH): RBRH_02728.
5,10-Methenyltetrahydrofolate => Folinic acid. Folinic acid <=> 5,10-Methenyltetrahydrofolate + H2O (R02300, EC 2.1.2.10). Catalysed by glycine cleavage system T protein (aminomethyltransferase): RBRH_00846.
5,10-Methenyltetrahydrofolate => Tetrahydrofolate. 5'-Phosphoribosylglycinamide + 5,10-Methenyltetrahydrofolate + H2O <=> 5'-Phosphoribosyl-N-formylglycinamide + Tetrahydrofolate (R04326, EC 2.1.2.2). Catalysed by phosphoribosylglycinamide formyltransferase 1: RBRH_00933.
10-Formyltetrahydrofolate => Tetrahydrofolate. 10-Formyltetrahydrofolate + H2O <=> Formate + Tetrahydrofolate (R00944, EC 3.5.1.10). Catalysed by formyltetrahydrofolate deformylase: RBRH_02125.
10-Formyltetrahydrofolate <=> Tetrahydrofolate. 10-Formyltetrahydrofolate + 5'-Phosphoribosylglycinamide <=> Tetrahydrofolate + 5'-Phosphoribosyl-N-formylglycinamide (R04325, EC 2.1.2.2). Catalysed by phosphoribosylglycinamide formyltransferase 1: RBRH_00933.
10-Formyltetrahydrofolate <=> Tetrahydrofolate. 10-Formyltetrahydrofolate + 1-(5'-Phosphoribosyl)-5-amino-4-imidazolecarboxamide <=> Tetrahydrofolate + 1-(5'-Phosphoribosyl)-5-formamido-4-imidazolecarboxamide (R04560, EC 2.1.2.3). Catalysed by phosphoribosylaminoimidazolecarboxamide formyltransferase / IMP cyclohydrolase: RBRH_02060.
Folate => Tetrahydrofolate. Tetrahydrofolate + 2 NAD+ <=> Folate + 2 NADH + 2 H+ (R00937, EC 1.5.1.3). Catalysed by dihydrofolate reductase: RBRH_01754.
Folate => Tetrahydrofolate. Tetrahydrofolate + 2 NADP+ <=> Folate + 2 NADPH + 2 H+ (R00940, EC 1.5.1.3). Catalysed by dihydrofolate reductase: RBRH_01754.
Folate <=> Dihydrofolate. Dihydrofolate + NAD+ <=> Folate + NADH + H+ (R02235, EC 1.5.1.3). Catalysed by dihydrofolate reductase: RBRH_01754.
Folate <=> Dihydrofolate. Dihydrofolate + NADP+ <=> Folate + NADPH + H+ (R02236, EC 1.5.1.3). Catalysed by dihydrofolate reductase: RBRH_01754.

[Other genes on the map]
RBRH_00844: Glycine dehydrogenase [decarboxylating] (EC 1.4.4.2) [K00281; EC 1.4.4.2]
RBRH_03621: Dihydrolipoamide dehydrogenase (EC 1.8.1.4) [K00382; EC 1.8.1.4]
RBRH_03818: Dihydrolipoamide dehydrogenase (EC 1.8.1.4) [K00382; EC 1.8.1.4]
RBRH_00845: Glycine cleavage system H protein [K02437]

[Compounds on the reference map, across all species]
ATP; S-Adenosyl-L-methionine; S-Adenosyl-L-homocysteine; Glycine; L-Serine; L-Methionine; L-Cysteine; Tetrahydrofolate; Choline; 5,10-Methylenetetrahydrofolate; L-Homocysteine; Adenosine; Sarcosine; 10-Formyltetrahydrofolate; dTMP; dUMP; Dihydrofolate; 5-Methyltetrahydrofolate; 5,10-Methenyltetrahydrofolate; Folate; Betaine aldehyde; 5-Formiminotetrahydrofolate; Betaine; N,N-Dimethylglycine; L-Cystathionine; Folinic acid

Name of this pathway: One carbon pool by folate - Mycetohabitans rhizoxinica
KEGG pathway brh00670
Class: Metabolism > Metabolism of cofactors and vitamins

[Modules complete in this genome]
Tetrahydrofolate biosynthesis, GTP => THF (M00126)
Glycine cleavage system (M00621)

[Related pathways]
Glycine, serine and threonine metabolism; Cysteine and methionine metabolism; Folate biosynthesis
